Flavin Biosynthesis (SMP0474003)

Organism: Escherichia coli W
Category: Metabolite Pathway / Metabolic
Propagated by homology from SMP0001985

Summary:
The process of flavin biosynthesis starts with GTP being metabolized by interacting with 3 molecules of water through a GTP cyclohydrolase resulting in a release of formic acid, a pyrophosphate, two hydrog ions and 2,5-diamino-6-(5-phospho-D-ribosylamino)pyrimidin-4(3H)-one or 2,5-Diamino-6-hydroxy-4-(5-phosphoribosylamino)pyrimidine. Either of these compounds interacts with a water molecule and a hydrogen ion through a fused diaminohydroxyphosphoribosylaminopyrimidine deaminase / 5-amino-6-(5-phosphoribosylamino)uracil reductase resulting in an ammonium and 5-amino-6-(5-phospho-D-ribosylamino)uracil. This compound then interacts with a hydrogen ion through a NADPH dependent fused diaminohydroxyphosphoribosylaminopyrimidine deaminase / 5-amino-6-(5-phosphoribosylamino)uracil reductase resulting in the release of a NADP and a 5-amino-6-(5-phospho-D-ribitylamino)uracil. This compound then interacts with a water molecule through a 5-amino-6-(5-phospho-D-ribitylamino)uracil phosphatase resulting in a release of a phosphate, and a 5-amino-6-(D-ribitylamino)uracil. D-ribulose 5-phosphate interacts with a3,4-dihydroxy-2-butanone 4-phosphate synthase resulting in the release of formic acid, a hydrogen ion and 1-deoxy-L-glycero-tetrulose 4-phosphate. A 5-amino-6-(D-ribitylamino)uracil and 1-deoxy-L-glycero-tetrulose 4-phosphate interact through a 6,7-dimethyl-8-ribityllumazine synthase resulting in the release of 2 water molecules, a phosphate, a hydrogen ion and a 6,7-dimethyl-8-(1-D-ribityl)lumazine. The latter compound then interacts with a hydrogen ion through a riboflavin synthase resulting in the release of a riboflavin and a 5-amino-6-(d-ribitylamino)uracil. The riboflavin is then phosphorylated through an ATP dependent riboflavin kinase resulting in the release of a ADP, a hydrogen ion and a FLAVIN MONONUCLEOTIDE. The flavin mononucleotide interad with a hydrogen ion and an ATP through the riboflavin kinase resulting in the release of a pyrophosphate and Flavin Adenine dinucleotide. This compound is then exported into the periplasm through a FMN/FAD exporter.

Reactions among these elements:
1. D-Ribulose 5-phosphate => Formic acid + Hydrogen Ion + 1-Deoxy-L-glycero-tetrulose 4-phosphate; catalysed by 3,4-dihydroxy-2-butanone 4-phosphate synthase
2. 5-Amino-6-(5'-phosphoribitylamino)uracil + Water => Phosphate + 5-Amino-6-ribitylamino uracil; catalysed by  5-amino-6-(5-phospho-D-ribitylamino)uracil phosphatase
3. 5-Amino-6-ribitylamino uracil + 3,4-Dihydroxy-2-butanone-4-P => 6,7-Dimethyl-8-(1-D-ribityl)lumazine + 2 Water + Phosphate; catalysed by riboflavin synthase
4. 6,7-Dimethyl-8-(1-D-ribityl)lumazine + Hydrogen Ion => Riboflavin + 5-Amino-6-ribitylamino uracil; catalysed by riboflavin synthase

Proteins:
Uncharacterized transporter yeeO; GTP cyclohydrolase 1; Riboflavin biosynthesis protein ribD;  5-amino-6-(5-phospho-D-ribitylamino)uracil phosphatase; riboflavin synthase; 3,4-dihydroxy-2-butanone 4-phosphate synthase; NAD(P)H-flavin reductase; Sulfite reductase [NADPH] flavoprotein alpha-component; Sulfite reductase [NADPH] hemoprotein beta-component

Genes in the diagram:
folE, ribD, ribC, ribF

Compounds and other labels in the diagram:
1-Deoxy-L-glycero-tetrulose 4-phosphate; 2,5-Diamino-6-(5'-phosphoribosylamino)-4-pyrimidineone; 2,5-Diamino-6-hydroxy-4-(5-phosphoribosylamino)pyrimidine; 3,4-Dihydroxy-2-butanone-4-P; 4Fe-4S; 5-Amino-6-(5'-phosphoribitylamino)uracil; 5-Amino-6-(5'-phosphoribosylamino)uracil; 5-Amino-6-ribitylamino uracil; 6,7-Dimethyl-8-(1-D-ribityl)lumazine; Ammonium; D-Ribulose 5-phosphate; FAD; Flavin Mononucleotide; Formic acid; Guanosine triphosphate; Magnesium; NADP; NADPH; Riboflavin; Riboflavin biosynthesis protein RibF; Riboflavin reduced; Siroheme

References:
PMID 1665332, PMID 8304099, PMID 9278503, PMID 1406588, PMID 16738553, PMID 2254268, PMID 1379743, PMID 9022701, PMID 9023191, PMID 9097039, PMID 12927541, PMID 2985604, PMID 1630901